Vesicle trafficking > Golgi-ER retrograde trafficking > Coat protein I (COPI) coatomer machinery > coat protein complex > subunit alpha
Helianthus annuus, MapMan bin assignment (PLAZA 5.0)

Identifier: 22.2.1.1.1
Parent bin: Vesicle trafficking > Golgi-ER retrograde trafficking > Coat protein I (COPI) coatomer machinery > coat protein complex

Genes assigned to this bin (4):
HanXRQChr02g0041771, HanXRQChr04g0106481, HanXRQChr04g0106491, HanXRQChr16g0501391
